A KEGG organism pathway
Organism: Streptomyces glycanivorans (Prokaryotes > Bacteria > Actinomycetota > Streptomyces)
Projected from a reference pathway through KEGG orthologs, so not all of it need apply to this organism.
Only part of this genome's gene assignments is listed here.

Genes:
* groL (P8A20_14075): chaperonin GroEL [K04077; EC 5.6.1.7]
* groL (P8A20_15910): chaperonin GroEL [K04077; EC 5.6.1.7]
* htpG (P8A20_19320): molecular chaperone HtpG [K04079]

This pathway is Integrated stress response (ISR) signaling pathway - Streptomyces glycanivorans.
KEGG pathway sgly04156
Class: Cellular Processes > Cell growth and death
